Pathway: Vitamin B6 metabolism - Peptacetobacter hiranonis
KEGG pathway phx00750
Organism: Peptacetobacter hiranonis (Prokaryotes > Bacteria > Clostridia > Peptacetobacter)
Projected from a reference pathway through KEGG orthologs, so not all of it need apply to this organism.
Class: Metabolism > Metabolism of cofactors and vitamins

## Reactions
Pyridoxal => Pyridoxal phosphate. ATP + Pyridoxal <=> ADP + Pyridoxal phosphate (R00174, EC 2.7.1.35). Catalysed by pyridoxine kinase: pdxK (KGNDJEFE_01462).
Pyridoxine => Pyridoxine phosphate. ATP + Pyridoxine <=> ADP + Pyridoxine phosphate (R01909, EC 2.7.1.35). Catalysed by pyridoxine kinase: pdxK.
Pyridoxamine => Pyridoxamine phosphate. ATP + Pyridoxamine <=> ADP + Pyridoxamine phosphate (R02493, EC 2.7.1.35). Catalysed by pyridoxine kinase: pdxK.
